IMP biosynthesis via de novo pathway in Flavobacterium terrae

Class: Purine metabolism. Proteins placed by automatic annotation (unreviewed entries).

Sub-pathway: IMP from 5-formamido-1-(5-phospho-D-ribosyl)imidazole-4-carboxamide
Step 1 of 1: IMP cyclohydrolase (EC 3.5.4.10); phosphoribosylaminoimidazolecarboxamide formyltransferase (EC 2.1.2.3). Genes: purH (SAMN05444363_0844, A0A1M6BMG6)
  IMP + H2O = 5-formamido-1-(5-phospho-D-ribosyl)imidazole-4-carboxamide [RHEA:18445]
  (6R)-10-formyltetrahydrofolate + 5-amino-1-(5-phospho-beta-D-ribosyl)imidazole-4-carboxamide = 5-formamido-1-(5-phospho-D-ribosyl)imidazole-4-carboxamide + (6S)-5,6,7,8-tetrahydrofolate [RHEA:22192]

Sub-pathway: N(1)-(5-phospho-D-ribosyl)glycinamide from 5-phospho-alpha-D-ribose 1-diphosphate
Step 2 of 2: phosphoribosylamine--glycine ligase (EC 6.3.4.13). Genes: purD (SAMN05444363_0375, A0A1M6ASC3)
  5-phospho-beta-D-ribosylamine + glycine + ATP = N(1)-(5-phospho-beta-D-ribosyl)glycinamide + ADP + phosphate + H(+) [RHEA:17453]

Sub-pathway: N(2)-formyl-N(1)-(5-phospho-D-ribosyl)glycinamide from N(1)-(5-phospho-D-ribosyl)glycinamide (10-formyl THF route)
Step 1 of 1: phosphoribosylglycinamide formyltransferase 1 (EC 2.1.2.2). Genes: purN (SAMN05444363_0593, A0A1M6B773)
  N(1)-(5-phospho-beta-D-ribosyl)glycinamide + (6R)-10-formyltetrahydrofolate = N(2)-formyl-N(1)-(5-phospho-beta-D-ribosyl)glycinamide + (6S)-5,6,7,8-tetrahydrofolate + H(+) [RHEA:15053]

Sub-pathway: N(2)-formyl-N(1)-(5-phospho-D-ribosyl)glycinamide from N(1)-(5-phospho-D-ribosyl)glycinamide (formate route)
Step 1 of 1: phosphoribosylglycinamide formyltransferase 2 (EC 6.3.1.21). Genes: purT (SAMN05444363_1630, A0A1M6DTV2)
  N(1)-(5-phospho-beta-D-ribosyl)glycinamide + formate + ATP = N(2)-formyl-N(1)-(5-phospho-beta-D-ribosyl)glycinamide + ADP + phosphate + H(+) [RHEA:24829]

Sub-pathway: 5-amino-1-(5-phospho-D-ribosyl)imidazole from N(2)-formyl-N(1)-(5-phospho-D-ribosyl)glycinamide
Step 1 of 2: phosphoribosylformylglycinamidine synthase (EC 6.3.5.3). Genes: purL (SAMN05444363_2789, A0A1M6GY15)
  N(2)-formyl-N(1)-(5-phospho-beta-D-ribosyl)glycinamide + L-glutamine + ATP + H2O = 2-formamido-N(1)-(5-O-phospho-beta-D-ribosyl)acetamidine + L-glutamate + ADP + phosphate + H(+) [RHEA:17129]
Step 2 of 2: phosphoribosylformylglycinamidine cyclo-ligase (EC 6.3.3.1). Genes: SAMN05444363_2675 (A0A1M6GLG7)
  2-formamido-N(1)-(5-O-phospho-beta-D-ribosyl)acetamidine + ATP = 5-amino-1-(5-phospho-beta-D-ribosyl)imidazole + ADP + phosphate + H(+) [RHEA:23032]

Sub-pathway: 5-amino-1-(5-phospho-D-ribosyl)imidazole-4-carboxylate from 5-amino-1-(5-phospho-D-ribosyl)imidazole (N5-CAIR route)
Step 1 of 2: 5-(carboxyamino)imidazole ribonucleotide synthase (EC 6.3.4.18). Genes: purK (SAMN05444363_2414, A0A1M6FYR3)
  5-amino-1-(5-phospho-beta-D-ribosyl)imidazole + hydrogencarbonate + ATP = 5-carboxyamino-1-(5-phospho-D-ribosyl)imidazole + ADP + phosphate + 2 H(+) [RHEA:19317]
Step 2 of 2: 5-(carboxyamino)imidazole ribonucleotide mutase (EC 5.4.99.18). Genes: purE (SAMN05444363_2416, A0A1M6FYG8)
  5-carboxyamino-1-(5-phospho-D-ribosyl)imidazole + H(+) = 5-amino-1-(5-phospho-D-ribosyl)imidazole-4-carboxylate [RHEA:13193]

Sub-pathway: 5-amino-1-(5-phospho-D-ribosyl)imidazole-4-carboxamide from 5-amino-1-(5-phospho-D-ribosyl)imidazole-4-carboxylate
Step 1 of 2: phosphoribosylaminoimidazolesuccinocarboxamide synthase (EC 6.3.2.6). Genes: purC (SAMN05444363_0936, A0A1M6CIU6)
  5-amino-1-(5-phospho-D-ribosyl)imidazole-4-carboxylate + L-aspartate + ATP = (2S)-2-[5-amino-1-(5-phospho-beta-D-ribosyl)imidazole-4-carboxamido]succinate + ADP + phosphate + 2 H(+) [RHEA:22628]
Step 2 of 2: adenylosuccinate lyase (EC 4.3.2.2). Genes: SAMN05444363_0988 (A0A1M6CLL6)
  (2S)-2-[5-amino-1-(5-phospho-beta-D-ribosyl)imidazole-4-carboxamido]succinate = 5-amino-1-(5-phospho-beta-D-ribosyl)imidazole-4-carboxamide + fumarate [RHEA:23920]
  N(6)-(1,2-dicarboxyethyl)-AMP = fumarate + AMP [RHEA:16853]
